Organism: Zea mays HP301
Source: MaizeGDB_E2P2_HP301 E2P2 pathway table (computationally predicted pathway/genome database)

Steps:
1. ATP + β-D-fructofuranose 6-phosphate => H+ + ADP + β-D-fructofuranose 1,6-bisphosphate (EC 2.7.1.11)
   enzyme: 6-phosphofructokinase, encoded by Zm00027ab005470, Zm00027ab041520, Zm00027ab048580, Zm00027ab088940, Zm00027ab100300, Zm00027ab121890, Zm00027ab128010, Zm00027ab155910, Zm00027ab276010, Zm00027ab289480, Zm00027ab298800, Zm00027ab320970, Zm00027ab339120, Zm00027ab342320, Zm00027ab355070, Zm00027ab381510, Zm00027ab395560, Zm00027ab431370
2. β-D-fructofuranose 6-phosphate + diphosphate => H+ + phosphate + β-D-fructofuranose 1,6-bisphosphate (EC 2.7.1.90)
   enzyme: diphosphate--fructose-6-phosphate 1-phosphotransferase, encoded by Zm00027ab014790, Zm00027ab043390, Zm00027ab152400, Zm00027ab155890, Zm00027ab155900, Zm00027ab191910, Zm00027ab191960, Zm00027ab258020, Zm00027ab285300, Zm00027ab306430, Zm00027ab313910, Zm00027ab326270, Zm00027ab376440, Zm00027ab386590, Zm00027ab401470, Zm00027ab407770
3. β-D-fructofuranose 1,6-bisphosphate <=> glycerone phosphate + D-glyceraldehyde 3-phosphate (EC 4.1.2.13)
   enzyme: fructose-bisphosphate aldolase, encoded by Zm00027ab063270, Zm00027ab127370, Zm00027ab145880, Zm00027ab160890, Zm00027ab174230, Zm00027ab204550, Zm00027ab339640, Zm00027ab362600, Zm00027ab370180, Zm00027ab391800, Zm00027ab413810
   follows step 1
4. glycerone phosphate <=> D-glyceraldehyde 3-phosphate (EC 5.3.1.1)
   enzyme: triose-phosphate isomerase, encoded by Zm00027ab025490, Zm00027ab087010, Zm00027ab104310, Zm00027ab125220, Zm00027ab129710, Zm00027ab196670, Zm00027ab210060, Zm00027ab265350, Zm00027ab324380, Zm00027ab340860, Zm00027ab350370, Zm00027ab372620
5. D-glyceraldehyde 3-phosphate + phosphate + NAD+ <=> H+ + 3-phospho-D-glyceroyl phosphate + NADH (EC 1.2.1.12)
   enzyme: glyceraldehyde-3-phosphate dehydrogenase (phosphorylating), encoded by Zm00027ab081020, Zm00027ab129810, Zm00027ab175840, Zm00027ab186660, Zm00027ab211120, Zm00027ab237190, Zm00027ab251060, Zm00027ab287960, Zm00027ab430870, Zm00027ab430940, Zm00027ab441330, Zm00027ab441390
   follows step 3
6. 3-phospho-D-glyceroyl phosphate + ADP <=> 3-phospho-D-glycerate + ATP (EC 2.7.2.3)
   enzyme: phosphoglycerate kinase, encoded by Zm00027ab047460, Zm00027ab152580, Zm00027ab237080, Zm00027ab296750, Zm00027ab357570
7. D-glyceraldehyde 3-phosphate + NADP+ + H2O => 2 H+ + 3-phospho-D-glycerate + NADPH (EC 1.2.1.9)
   enzyme: glyceraldehyde-3-phosphate dehydrogenase (NADP(+)), encoded by Zm00027ab148000, Zm00027ab182160
   follows step 4
8. 3-phospho-D-glycerate <=> 2-phospho-D-glycerate (EC 5.4.2.12)
   enzyme: phosphoglycerate mutase (2,3-diphosphoglycerate-independent), encoded by Zm00027ab016030, Zm00027ab031100, Zm00027ab031110, Zm00027ab036760, Zm00027ab053380, Zm00027ab139380, Zm00027ab151640, Zm00027ab194630, Zm00027ab246560, Zm00027ab287000, Zm00027ab327920, Zm00027ab354360, Zm00027ab370880, Zm00027ab370890, Zm00027ab373550, Zm00027ab416380, Zm00027ab434000
   follows step 6
9. 2-phospho-D-glycerate <=> phosphoenolpyruvate + H2O (EC 4.2.1.11)
   enzyme: phosphopyruvate hydratase, encoded by Zm00027ab012190, Zm00027ab026900, Zm00027ab138400, Zm00027ab170350, Zm00027ab275330, Zm00027ab309920, Zm00027ab316210, Zm00027ab316540, Zm00027ab352220, Zm00027ab378660, Zm00027ab382640, Zm00027ab403170
10. H+ + phosphoenolpyruvate + ADP => pyruvate + ATP (EC 2.7.1.40)
   enzyme: pyruvate kinase, encoded by Zm00027ab024160, Zm00027ab052540, Zm00027ab061330, Zm00027ab066670, Zm00027ab130200, Zm00027ab154410, Zm00027ab159970, Zm00027ab170590, Zm00027ab200010, Zm00027ab216710, Zm00027ab306410, Zm00027ab395740, Zm00027ab412200, Zm00027ab440240

Genes (119): Zm00027ab005470, Zm00027ab041520, Zm00027ab048580, Zm00027ab088940, Zm00027ab100300, Zm00027ab121890, Zm00027ab128010, Zm00027ab155910, Zm00027ab276010, Zm00027ab289480, Zm00027ab298800, Zm00027ab320970, Zm00027ab339120, Zm00027ab342320, Zm00027ab355070, Zm00027ab381510, Zm00027ab395560, Zm00027ab431370, Zm00027ab014790, Zm00027ab043390, Zm00027ab152400, Zm00027ab155890, Zm00027ab155900, Zm00027ab191910, Zm00027ab191960, Zm00027ab258020, Zm00027ab285300, Zm00027ab306430, Zm00027ab313910, Zm00027ab326270, Zm00027ab376440, Zm00027ab386590, Zm00027ab401470, Zm00027ab407770, Zm00027ab063270, Zm00027ab127370, Zm00027ab145880, Zm00027ab160890, Zm00027ab174230, Zm00027ab204550, Zm00027ab339640, Zm00027ab362600, Zm00027ab370180, Zm00027ab391800, Zm00027ab413810, Zm00027ab025490, Zm00027ab087010, Zm00027ab104310, Zm00027ab125220, Zm00027ab129710, Zm00027ab196670, Zm00027ab210060, Zm00027ab265350, Zm00027ab324380, Zm00027ab340860, Zm00027ab350370, Zm00027ab372620, Zm00027ab081020, Zm00027ab129810, Zm00027ab175840, Zm00027ab186660, Zm00027ab211120, Zm00027ab237190, Zm00027ab251060, Zm00027ab287960, Zm00027ab430870, Zm00027ab430940, Zm00027ab441330, Zm00027ab441390, Zm00027ab047460, Zm00027ab152580, Zm00027ab237080, Zm00027ab296750, Zm00027ab357570, Zm00027ab148000, Zm00027ab182160, Zm00027ab016030, Zm00027ab031100, Zm00027ab031110, Zm00027ab036760, Zm00027ab053380, Zm00027ab139380, Zm00027ab151640, Zm00027ab194630, Zm00027ab246560, Zm00027ab287000, Zm00027ab327920, Zm00027ab354360, Zm00027ab370880, Zm00027ab370890, Zm00027ab373550, Zm00027ab416380, Zm00027ab434000, Zm00027ab012190, Zm00027ab026900, Zm00027ab138400, Zm00027ab170350, Zm00027ab275330, Zm00027ab309920, Zm00027ab316210, Zm00027ab316540, Zm00027ab352220, Zm00027ab378660, Zm00027ab382640, Zm00027ab403170, Zm00027ab024160, Zm00027ab052540, Zm00027ab061330, Zm00027ab066670, Zm00027ab130200, Zm00027ab154410, Zm00027ab159970, Zm00027ab170590, Zm00027ab200010, Zm00027ab216710, Zm00027ab306410, Zm00027ab395740, Zm00027ab412200, Zm00027ab440240

Pathway name: glycolysis IV (plant cytosol)

Identifier: PWY-1042
Synonyms: glycolysis 4
Pathway class: Glycolysis
Linked pathways: β-D-fructofuranose 6-phosphate -> sucrose degradation III (sucrose invertase)
Evidence in the reference record: computational

Summary (from the reference record of this pathway):
General Background Glycolysis, which was first studied as a pathway for the utilization of glucose, is one of the components of central metabolism, the other two being the pentose phosphate pathway and the TCA cycle II (plants and fungi). As such, its functioning is essential under all conditions of growth because it produces six (β-D-glucose 6-phosphate, β-D-fructofuranose 6-phosphate, glycerone phosphate, 3-phospho-D-glycerate, phosphoenolpyruvate, and pyruvate) of the 13 precursor metabolites that are the starting materials for the biosynthesis of building blocks for macromolecules and other needed small molecules. Glycolysis can be found, if at least in part, in all organisms. Glycolysis has evolved as a catabolic anaerobic pathway that fulfills two essential functions: i) it oxidizes hexoses to generate ATP, reductants and pyruvate, and ii) it is an amphibolic pathway (pathway that involves both catabolism and anabolism) because it can reversibly produce hexoses from various low-molecular weight molecules. Because various degradation pathways feed into glycolysis at many different points, glycolysis or portions of it run in the forward or reverse direction, depending on the carbon source being utilized, in order to satisfy the cell's need for precursor metabolites. This switching of direction is possible because all but two of the enzymatic reactions comprising glycolysis are reversible, and the conversions catalyzed by the two exceptions are rendered functionally reversible by other enzymes (fructose-1,6-bisphosphatase I and phosphoenolpyruvate synthetase) that catalyze different irreversible reactions flowing in the opposite direction. About This Pathway In plants, glycolysis is the predominant pathway fueling respiration (see TCA cycle I (prokaryotic)) because, unlike animal mitochondria, plant mitochondria rarely respire fatty acids. In plants, this pathway occurs in two different subcellular locations: the cytosol and plastids, which are the sites of sucrose degradation III (sucrose invertase) and starch degradation I, respectively. Whereas the plastidic glycolysis pathway (see glycolysis I (from glucose 6-phosphate)) is identical to the conventional microbial glycolysis, the cytosolic pathway (i.e. this pathway) is slightly modified. These pathways can interact with one another though the action of highly selective transporters present in the inner plastid envelope. In chloroplasts in the dark, as well as in plastids of non-photosynthetic tissues, the primary function of glycolysis I (from glucose 6-phosphate) is the degradation of starch to generate carbon skeletons, reductants and ATP for anabolic pathways such as that of fatty acid biosynthesis initiation I via pyruvate decarboxylation to acetyl CoA. In the cytosol, the same products are generated from the degradation of sucrose. In the cytosol, there are two alternative reactions to the plastidic pathway: EC 2.7.1.90 and EC 1.2.1.9. The former represents an alternative to EC 2.7.1.11; this reaction utilizes diphosphate rather than ATP to convert β-D-fructofuranose 6-phosphate to β-D-fructofuranose 1,6-bisphosphate. The plant cytosol lacks soluble inorganic alkaline pyrophosphatases (PPiases) and, consequently, contains higher concentrations of diphosphate (up to 0.3 mM ). It has been proposed that the utilization of pyrophosphate rather than that of ATP in glycolysis is favored under nutritional Pi deprivation or oxygen deficiency [PMID 15012287]. The latter reaction, EC 1.2.1.9, provides a bypass between D-glyceraldehyde 3-phosphate and 3-phospho-D-glycerate, which allows for their conversion without phosphorylation by a non-phosphorylating glyceraldehyde 3-P dehydrogenase [PMID 15012287, 16927206]. This reaction produces NADPH but not ATP.
